Organism: Moraxella pluranimalium. Proteins placed by automatic annotation (unreviewed entries).

Sub-pathway: nicotinate D-ribonucleotide from nicotinate
Step 1 of 1: nicotinate phosphoribosyltransferase (EC 6.3.4.21). Genes: pncB (B0680_04410, A0A1T0CQP8)
  5-phospho-alpha-D-ribose 1-diphosphate + nicotinate + ATP + H2O = nicotinate beta-D-ribonucleotide + ADP + phosphate + diphosphate [RHEA:36163]

Sub-pathway: deamido-NAD(+) from nicotinate D-ribonucleotide
Step 1 of 1: nicotinate-nucleotide adenylyltransferase (EC 2.7.7.18). Genes: nadD (B0680_08605, A0A1T0CL05)
  nicotinate beta-D-ribonucleotide + ATP + H(+) = deamido-NAD(+) + diphosphate [RHEA:22860]

Sub-pathway: NAD(+) from deamido-NAD(+) (L-Gln route)
Step 1 of 1: NAD(+) synthase (glutamine-hydrolyzing) (EC 6.3.5.1). Genes: nadE (B0680_01410, A0A1T0CTH6)
  deamido-NAD(+) + L-glutamine + ATP + H2O = L-glutamate + AMP + diphosphate + NAD(+) + H(+) [RHEA:24384]

Pathway: NAD(+) biosynthesis (cofactor biosynthesis) in Moraxella pluranimalium.
